EMBL GEMs Gemmobacter megaterium DSM 26375: PHAs Metabolism
Organism: Gemmobacter megaterium DSM 26375
14 reactions and 1 gene.
The model file names no subsystems; reactions are grouped by the subsystem or pathway that their identifiers have in BiGG, VMH, KEGG or MetaCyc, so a group may be only a fragment of its pathway.

1. DPHAPC100
   CoA + C10:0-Medium-chain length Polyhydroxyalkanoate. => (R)-Hydroxydecanoyl-CoA + Medium-chain length Polyhydroxyalkanoate growing.  (cytosol)

2. PHAPC100
   (R)-Hydroxydecanoyl-CoA + Medium-chain length Polyhydroxyalkanoate growing. => CoA + C10:0-Medium-chain length Polyhydroxyalkanoate.  (cytosol)
   Genes: WP_076529360.1

3. PHAPC120
   (R)-3-Hydroxydodecanoyl-CoA + Medium-chain length Polyhydroxyalkanoate growing. => CoA + C12:0-Medium-chain length Polyhydroxyalkanoate.  (cytosol)
   Genes: WP_076529360.1

4. DPHAPC120
   CoA + C12:0-Medium-chain length Polyhydroxyalkanoate. => (R)-3-Hydroxydodecanoyl-CoA + Medium-chain length Polyhydroxyalkanoate growing.  (cytosol)

5. PHAPC121
   (R)-Hydroxydodecanoyl-5-en-CoA + Medium-chain length Polyhydroxyalkanoate growing. => CoA + C12:1-Medium-chain length Polyhydroxyalkanoate.  (cytosol)
   Genes: WP_076529360.1

6. DPHAPC121
   CoA + C12:1-Medium-chain length Polyhydroxyalkanoate. => (R)-Hydroxydodecanoyl-5-en-CoA + Medium-chain length Polyhydroxyalkanoate growing.  (cytosol)

7. PHAPC140
   (R)-3-hydroxytetradecanoyl-coa + Medium-chain length Polyhydroxyalkanoate growing. => CoA + C14:0-Medium-chain length Polyhydroxyalkanoate.  (cytosol)
   Genes: WP_076529360.1

8. DPHAPC140
   CoA + C14:0-Medium-chain length Polyhydroxyalkanoate. => (R)-3-hydroxytetradecanoyl-coa + Medium-chain length Polyhydroxyalkanoate growing.  (cytosol)

9. PHAPC141
   (R)-3-hydroxy-cis-myristol-7-eoyl-CoA + Medium-chain length Polyhydroxyalkanoate growing. => CoA + C14:1-Medium-chain length Polyhydroxyalkanoate.  (cytosol)
   Genes: WP_076529360.1

10. DPHAPC141
   CoA + C14:1-Medium-chain length Polyhydroxyalkanoate. => (R)-3-hydroxy-cis-myristol-7-eoyl-CoA + Medium-chain length Polyhydroxyalkanoate growing.  (cytosol)

11. PHAPC60
   (R)-Hydroxyhexanoyl-CoA + Medium-chain length Polyhydroxyalkanoate growing. => CoA + C6:0-Medium-chain length Polyhydroxyalkanoate  (cytosol)
   Genes: WP_076529360.1

12. DPHAPC60
   CoA + C6:0-Medium-chain length Polyhydroxyalkanoate => (R)-Hydroxyhexanoyl-CoA + Medium-chain length Polyhydroxyalkanoate growing.  (cytosol)

13. PHAPC80
   (R)-Hydroxyoctanoyl-CoA + Medium-chain length Polyhydroxyalkanoate growing. => CoA + C8:0-Medium-chain length Polyhydroxyalkanoate.  (cytosol)
   Genes: WP_076529360.1

14. DPHAPC80
   CoA + C8:0-Medium-chain length Polyhydroxyalkanoate. => (R)-Hydroxyoctanoyl-CoA + Medium-chain length Polyhydroxyalkanoate growing.  (cytosol)